EMBL GEMs Rhizobium oryziradicis N19: Coenzymes and prosthetic groups
Organism: Rhizobium oryziradicis N19
4 reactions and 3 genes.
The model file names no subsystems; reactions are grouped by the subsystem or pathway that their identifiers have in BiGG, VMH, KEGG or MetaCyc, so a group may be only a fragment of its pathway.

- 5-amino-1-(5-phospho-D-ribosyl)imidazole + H2O => 4-Amino-5-hydroxymethyl-2-methylpyrimidine + Glycolaldehyde + 0.5 O2 + Phosphate in the cytosol. 4 amino 5 hydroxymethyl 2 methylpyrimidine synthetase, encoded by WP_075638157.1.
- 2 S-Adenosyl-L-methionine + Uroporphyrinogen III => 2 S-Adenosyl-L-homocysteine + 2 H+ + Dihydrosirohydrochlorin in the cytosol. Uroporphyrinogen methyltransferase (EC 2.1.1.107), encoded by WP_075640834.1.
- NAD+ + Dihydrosirohydrochlorin => H+ + NADH + Sirohydrochlorin in the cytosol. Sirohydrochlorin dehydrogenase  NAD (EC 1.3.1.76), no gene assigned.
- Fe2+ + Sirohydrochlorin => 2 H+ + Siroheme in the cytosol. Sirohydrochlorin ferrochetalase (EC 4.99.1.4), encoded by WP_075640826.1.